Organism: Panicum hallii
Source: MapMan bin assignment (PLAZA 5.0)

Factor (1):
Pahal.6G196300

Subgroup 2 (3):
Pahal.2G118200, Pahal.9G014900, Pahal.1G298800

Subgroup 3 (2):
Pahal.6G177300 Pahal.9G558800

Subgroup 4 (1):
Pahal.2G231400

Subgroup 5 (1):
Pahal.9G215200

MapMan bin: RNA processing > pre-mRNA splicing > U2-type-intron-specific major spliceosome > U1 small nuclear ribonucleoprotein particle (snRNP) > accessory protein activities
Identifier: 16.2.1.1.5
Parent bin: RNA processing > pre-mRNA splicing > U2-type-intron-specific major spliceosome > U1 small nuclear ribonucleoprotein particle (snRNP)
Child terms with annotated genes: RNA processing > pre-mRNA splicing > U2-type-intron-specific major spliceosome > U1 small nuclear ribonucleoprotein particle (snRNP) > accessory protein activities > pre-mRNA splicing factor (RBM25) (1); RNA processing > pre-mRNA splicing > U2-type-intron-specific major spliceosome > U1 small nuclear ribonucleoprotein particle (snRNP) > accessory protein activities > pre-mRNA-processing protein (LUC7) (3); RNA processing > pre-mRNA splicing > U2-type-intron-specific major spliceosome > U1 small nuclear ribonucleoprotein particle (snRNP) > accessory protein activities > pre-mRNA-processing protein (PRP39) (2); RNA processing > pre-mRNA splicing > U2-type-intron-specific major spliceosome > U1 small nuclear ribonucleoprotein particle (snRNP) > accessory protein activities > pre-mRNA-processing protein (PRP40A/B) (1); RNA processing > pre-mRNA splicing > U2-type-intron-specific major spliceosome > U1 small nuclear ribonucleoprotein particle (snRNP) > accessory protein activities > pre-mRNA-processing protein (PRP40C) (1)
